L-phenylalanine biosynthesis in Anaerotignum lactatifermentans DSM 14214

Class: Amino-acid biosynthesis. Proteins placed by automatic annotation (unreviewed entries).

Sub-pathway: phenylpyruvate from prephenate
Step 1 of 1: prephenate dehydratase (EC 4.2.1.51); chorismate mutase (EC 5.4.99.5). Genes: SAMN02745138_01211 (A0A1M6PYK7)
  prephenate + H(+) = 3-phenylpyruvate + CO2 + H2O [RHEA:21648]
  chorismate = prephenate [RHEA:13897]
